EMBL GEMs Riemerella columbipharyngis DSM 24015: Exchange and demand reactions
Organism: Riemerella columbipharyngis DSM 24015
119 reactions.

Boundary reactions, extracellular space, both ways: (S)-Propane-1,2-diol; D-Glucose; H2O; H+; 2-Oxobutanoate; L-Leucine; 3-Oxoadipate; 4-Aminobenzoate; 4-Hydroxybenzaldehyde; 4-Hydroxy-benzyl alcohol; Chloride; L-alanine-D-glutamate-meso-2,6-diaminoheptanedioate-D-alanine; Acetaldehyde; Acetate; Phosphate; Adenosine; Inosine; Ammonium; L-Malate; L-Asparagine; L-Glutamine; L-Threonine; L-Arginine; Cys-Gly; N-Acetyl-D-glucosamine(anhydrous)N-Acetylmuramic acid; D Arabinose; Fe3+; L-Lysine; Ornithine; L-Aspartate; Arsenite; Arsenate; Potassium; L-Proline; Methanol; Butyrate (n-C4:0); Benzoate; Calcium; Citrate; Magnesium; Mn2+; Co2+; Zinc; Succinate; Formate; CO2; Cu2+; Cu+; O2; L-Glutamate; Cytidine; Deoxyadenosine; Deoxyinosine; Deoxycytidine; Deoxyguanosine; D-Lactate; Deoxyribose; Deoxyuridine; Phosphoethanolamine KDO(2)-lipid (A); Ethanolamine; Ethanol; H2; Formaldehyde; Fe2+; Enterochelin; Fe-enterobactin; Ferrioxamine-E-fe; Ferrioxamine-E; Folate; Fumarate; Galactitol; Reduced glutathione; D-Glucuronate; Glycerol 3-phosphate; Glycolate; Glycerol; Guanosine; Oxidized glutathione; Hydrogen peroxide; Guanine; Carbonic acid; Hydrogen sulfide; Protoheme; L-Histidine; 4-Hydroxyphenylacetate; Hypoxanthine; Isobutyrate; L-Isoleucine; Indole; KDO(2)-lipid IV(A); L-alanine-L-glutamate; L-Methionine; Undecaprenyl diphosphate; Nitrous oxide; NMN; Nitrite; Nitrate; Nitric oxide; Uridine; Undecaprenyl diphosphate galactose-rhamnose-mannose-abequose-acetyl; Propionate (n-C3:0); L-Prolinylglycine; O-Phospho-L-serine; Putrescine; Pyridoxine; Pyruvate; Sulfate; L-Valine; Sulfite; Sulfur; Thiamin; Thymidine; Thymine; Toluene; Thiosulfate; Undecaprenyl phosphate; Xanthosine.
Boundary reactions, cytosol, leaves the system: 5'-deoxyribose; Lipoate (protein bound).